Organism: Oryza sativa Kitaake
Source: MapMan bin assignment (PLAZA 5.0)

Transferase (3):
OsKitaake01g133000, OsKitaake05g027300, OsKitaake05g095700

Laccase (7):
OsKitaake01g395700, OsKitaake01g395800, OsKitaake03g126700, OsKitaake05g186100, OsKitaake05g186300, OsKitaake05g186400, OsKitaake11g244900

Peroxidase (4):
OsKitaake01g116400, OsKitaake01g116500, OsKitaake01g200000, OsKitaake04g128800

MapMan bin: Cell wall organisation > lignin > monolignol conjugation and polymerization
Identifier: 21.6.2
Parent bin: Cell wall organisation > lignin
Child terms with annotated genes: Cell wall organisation > lignin > monolignol conjugation and polymerization > p-coumaroyl-CoA:monolignol transferase (PMT) (3); Cell wall organisation > lignin > monolignol conjugation and polymerization > lignin laccase (7); Cell wall organisation > lignin > monolignol conjugation and polymerization > lignin peroxidase (4)
